Organism: Arabidopsis lyrata
Source: PlantRegMap
Method: promoter scan with the factor's binding motif, no further support

Genes with the motif in their promoter (943):
311305, 311699, 311954, 312030, 312054, 312283, 312524, 313471, 313748, 313993, 314242, 314711, 315143, 315222, 315468, 315481, 315745, 316194, 316268, 316796, 316818, 316871, 317922, 318925, 319208,
319913, 320149, 321464, 322009, 323006, 323073, 323329, 323459, 324226, 324953, 325294, 325580, 326056, 326063, 326382, 326514, 327008, 327556, 327634, 328146, 328774, 329112, 329122, 329623, 329677,
330181, 330287, 330332, 331046, 331293, 331322, 331490, 331653, 332313, 332593, 333266, 333410, 334268, 335224, 336171, 336227, 336505, 336963, 337783, 337811, 338322, 338501, 338750, 339747, 340841,
341017, 341299, 341820, 342502, 343072, 343200, 343509, 344517, 345328, 346277, 346639, 346658, 346781, 347008, 347366, 349540, 350029, 350576, 352097, 352245, 352427, 352457, 353131, 353556, 354569,
354574, 354720, 354800, 355126, 355323, 355403, 355882, 356158, 356293, 356432, 356437, 357572, 357916, 358240, 358356, 358942, 359025, 359032, 359201, 359415, 359775, 470048, 470092, 470140, 470418,
470488, 470604, 470624, 470654, 470726, 470795, 470920, 471047, 471096, 471124, 471166, 471257, 471334, 471366, 471706, 471708, 471781, 471782, 471814, 471855, 471861, 472022, 472070, 472106, 472155,
472158, 472189, 472273, 472290, 472331, 472513, 472552, 472612, 472688, 472710, 472716, 472720, 472900, 472976, 472998, 473074, 473075, 473306, 473309, 473357, 473387, 473458, 473615, 473620, 473830,
473932, 473983, 473996, 474020, 474021, 474170, 474173, 474174, 474208, 474248, 474385, 474533, 474535, 474585, 474659, 474706, 474782, 474789, 474900, 474950, 475007, 475014, 475075, 475086, 475088,
475108, 475178, 475251, 475389, 475431, 475527, 475731, 475759, 475948, 475964, 475988, 475991, 476099, 476172, 476315, 476412, 476489, 476490, 476631, 476884, 476982, 477024, 477159, 477198, 477222,
477227, 477298, 477329, 477432, 477481, 477490, 477491, 477492, 477540, 477563, 477665, 477834, 477841, 477874, 477983, 478095, 478143, 478180, 478212, 478227, 478229, 478284, 478323, 478447, 478466,
478475, 478539, 478581, 478719, 478727, 478729, 478791, 478844, 478974, 478984, 478986, 479013, 479021, 479142, 479191, 479252, 479256, 479270, 479291, 479366, 479457, 479501, 479521, 479575, 479595,
479651, 479675, 479847, 480337, 480439, 480490, 480536, 480549, 480729, 480800, 480904, 480906, 480914, 480993, 481008, 481016, 481098, 481209, 481240, 481271, 481300, 481311, 481340, 481405, 481450,
481547, 481882, 481974, 482101, 482103, 482128, 482243, 482277, 482279, 482367, 482403, 482493, 482561, 482593, 482716, 482717, 482857, 482955, 483112, 483145, 483168, 483226, 483260, 483376, 483401,
483540, 483558, 483845, 483852, 483869, 483982, 484044, 484074, 484283, 484307, 484347, 484481, 484483, 484504, 484525, 484556, 484770, 485079, 485083, 485145, 485169, 485221, 485410, 485417, 485431,
485452, 485476, 485557, 485778, 485844, 485935, 486090, 486132, 486151, 486181, 486202, 486322, 486390, 486415, 486542, 486776, 486835, 486934, 487089, 487100, 487170, 487173, 487187, 487274, 487335,
487361, 487518, 487601, 487632, 487757, 487758, 487824, 487987, 488128, 488249, 488267, 488361, 488388, 488406, 488445, 488618, 488832, 488996, 489047, 489169, 489189, 489199, 489375, 489767, 489792,
489802, 489814, 489834, 489853, 489982, 490032, 490172, 490179, 490253, 490324, 490334, 490602, 490643, 490663, 490836, 491063, 491586, 491609, 491720, 491727, 491871, 492040, 492108, 492192, 492259,
492755, 492835, 492909, 492939, 493002, 493014, 493247, 493344, 493476, 493535, 493607, 493654, 493778, 493845, 493891, 493893, 493921, 494096, 494121, 494218, 494303, 494409, 494588, 494592, 494596,
494702, 494776, 494964, 495111, 495113, 495196, 495218, 495325, 495568, 495586, 495630, 495631, 495790, 495875, 496001, 496010, 496070, 496081, 496505, 496807, 496866, 496947, 497055, 497343, 497414,
497470, 497524, 887421, 887530, 887536, 887541, 887678, 887873, 887959, 887977, 888084, 888235, 888531, 889705, 889734, 889863, 890014, 890287, 890578, 890697, 890791, 890921, 890983, 891116, 891277,
891509, 892067, 892083, 892258, 892784, 892853, 893023, 893685, 893690, 894781, 895283, 895302, 895326, 896196, 896227, 896240, 896391, 896516, 896781, 896891, 896947, 897059, 897212, 897722, 897863,
897864, 897943, 898158, 898865, 899003, 899618, 899631, 899780, 899782, 899865, 899881, 899893, 900114, 900250, 900542, 900741, 901070, 901651, 902422, 902899, 903082, 903921, 904212, 905088, 905301,
905600, 905601, 905975, 906020, 906088, 906256, 906459, 906657, 907099, 907131, 907180, 907895, 908019, 908458, 908853, 909243, 909828, 910275, 911021, 911335, 912622, 913096, 913356, 913383, 913399,
913404, 913498, 913750, 914444, 914546, 914646, 914882, 915091, 915124, 915144, 915279, 915413, 915740, 915837, 915863, 916260, 916965, 917063, 917292, 917388, 917537, 917653, 918030, 918394, 918566,
918617, 918814, 918995, 919118, 919129, 919331, 919333, 919374, 919411, 919769, 919830, 919849, 919933, 920022, 920110, 920240, 920276, 920418, 920436, 920544, 920732, 920939, 920940, 920957, 921160,
921244, 921363, 921378, 921463, 921503, 921531, 921786, 921816, 921906, 921951, 922128, 922152, 922313, 922353, 922615, 922616, 922659, 922886, 923034, 923064, 923181, 923388, 923455, 923526, 923604,
923620, 923726, 923808, 923840, 923881, 924030, 924084, 924232, 924246, 924257, 924417, 924466, 924583, 924627, 924936, 925007, 925158, 925196, 925202, 925253, 925524, 925674, 925690, 925744, 925834,
926183, 926279, 926344, 926389, 926407, 926472, 926473, 926660, 926663, 926783, 927264, 927449, 927472, 927728, 927821, 927888, 927977, 928037, 928139, 928331, 928580, 928954, 929155, 929218, 929395,
929406, 929459, 929506, 929555, 929940, 929960, 930004, 930018, 930029, 930030, 930287, 930808, 930901, 931085, 931116, 931168, 931303, 931363, 931392, 931408, 931437, 931485, 931486, 931488, 931623,
931662, 931826, 931887, 931932, 932058, 932434, 932762, 932865, 932992, 933062, 933142, 933241, 933257, 933273, 933308, 933344, 933390, 933420, 933612, 933654, 933767, 933819, 933837, 933950, 934005,
934440, 934637, 934955, 934966, 935209, 935298, 935403, 935477, 935582, 935879, 935899, 936036, 936051, 936189, 936201, 936269, 936324, 936326, 936422, 936468, 936534, 936609, 936615, 936616, 936875,
936881, 937127, 937235, 937263, 937466, 937568, 937632, 937667, 937740, 937748, 937757, 937931, 938068, 938158, 938261, 938606, 938656, 938833, 938873, 939090, 939108, 939262, 939414, 939415, 939446,
939524, 939588, 939601, 939618, 939636, 939838, 939886, 939890, 939919, 940349, 940419, 940484, 940565, 940650, 940680, 941071, 941132, 941520, 941581, 941717, 941731, 941819, 941868, 941911, 941983,
942129, 942204, 942207, 942261, 942300, 942413, 942445, 942554, 942741, 942788, 942806, 942849, 942933, 942960, 943168, 943209, 943240, 943280, 943325, 943589, 943679, 943750, 943905, 943982, 944017,
944073, 944074, 944158, 944494, 944495, 944603, 944750, 944897, 944926, 945003, 945045, 945049, 945078, 945138, 945188, 945550, 945551, 945574, 945676, 945959, 946067, 946507, 946550, 946595, 946602,
946817, 947106, 947109, 947128, 947129, 947206, 947222, 947314, 947367, 947621, 947731, 947829, 947896, 948172, 948246, 948398, 948458, 948498, 948644, 948830, 948975, 949031, 949407, 949587, 949648,
949753, 949811, 949828, 949862, 949891, 949979, 950010, 950037, 950092, 950230, 950510, 950577, 950583, 950590, 950858, 951011, 951058, 951117, 951243, 951254, 951308, 951443, 951497, 951560, 951572,
951580, 951622, 951661, 951751, 951802, 951850, 951957, 952009, 952013, 952044, 952123, 952125, 952166, 952201, 952424, 952447, 952450, 952630

Regulon: 321332 targets
